Organism: Tardiphaga robiniae. Proteins placed by automatic annotation (unreviewed entries).

Sub-pathway: succinyl-CoA from propanoyl-CoA
Step 1 of 3: propionyl-CoA carboxylase (EC 6.4.1.3). Genes: A4A58_21000 (A0A161R6D9)
  propanoyl-CoA + hydrogencarbonate + ATP = (S)-methylmalonyl-CoA + ADP + phosphate + H(+) [RHEA:23720]

Pathway: propanoyl-CoA degradation (metabolic intermediate metabolism) in Tardiphaga robiniae.
